Methylamine degradation in Rhizorhabdus histidinilytica

Class: One-carbon metabolism. Proteins placed by automatic annotation (unreviewed entries).

Sub-pathway: formaldehyde from methylamine
Step 1 of 1: methylamine dehydrogenase (amicyanin) (EC 1.4.9.1). Genes: SAMN06295920_104320 (A0A1T5CUA7), SAMN06295920_12210 (A0A1T5GWF4)
  2 oxidized [amicyanin] + methylamine + H2O = 2 reduced [amicyanin] + formaldehyde + NH4(+) + 2 H(+) [RHEA:30207]

Not placed at a step:
Other members. Genes: SAMN06295920_103221 (A0A1T5BRB5), SAMN06295920_104322 (A0A1T5CUM8), SAMN06295920_104321 (A0A1T5CUZ5), SAMN06295920_12212 (A0A1T5GWA5), SAMN06295920_12211 (A0A1T5GWJ6)
